651561.15 (emmamglass/ProbioticsAndWomensHealth): Exchange and demand reactions
Organism: Chryseobacterium arthrosphaerae
46 reactions.

Boundary reactions, extracellular, both ways: Nicotinamide; Phosphate; Ca2+; Pyridoxol; Thyminose; Thiamin; Folate; L-Tryptophan; Na+; K+; L-Leucine; Cl-; L-Tyrosine; Mn2+; Riboflavin; Co2+; L-Proline; L-Methionine; L-Valine; Mg; L-Phenylalanine; PAN; Fe2+; Sulfate; BIOT; Deoxyuridine; H+; H2O; D-mannose-6-phosphate; L-Alanine; L-Arginine; L-Asparagine; L-Aspartate; L-Cysteine; L-Glutamine; L-Glutamate; Glycine; L-Histidine; L-Isoleucine; L-Lysine; L-Serine; L-Threonine; D-Glucose; Guanine; Siroheme.

Boundary reactions, cytosol, leaves the system: Biomass.